Organism: Candida albicans WO-1. Proteins placed by automatic annotation (unreviewed entries).

Sub-pathway: L-kynurenine from L-tryptophan
Step 2 of 2: arylformamidase (EC 3.5.1.9). Genes: BNA7 (CAWG_00027, C4YFQ1)
  N-formyl-L-kynurenine + H2O = L-kynurenine + formate + H(+) [RHEA:13009]

Pathway: L-tryptophan degradation via kynurenine pathway (amino-acid degradation) in Candida albicans WO-1.
